A KEGG organism pathway
Organism: Burkholderia ambifaria AMMD (Prokaryotes > Bacteria > Betaproteobacteria > Burkholderia)
Derived from the reference map by orthology, which does not show that the pathway is active here.

Reactions:
- N6-Hydroxy-L-lysine => N6-Acetyl-N6-hydroxy-L-lysine. Acetyl-CoA + N6-Hydroxy-L-lysine <=> CoA + N6-Acetyl-N6-hydroxy-L-lysine (R03168, EC 2.3.1.102). Catalysed by acetyl CoA:N6-hydroxylysine acetyl transferase: Bamb_1539, Bamb_1543.
- Links L-Aspartate 4-semialdehyde and L-2,4-Diaminobutanoate. L-Glutamate + L-Aspartate 4-semialdehyde <=> 2-Oxoglutarate + L-2,4-Diaminobutanoate (R06977, EC 2.6.1.76). Catalysed by diaminobutyrate-2-oxoglutarate transaminase: Bamb_6480.

Name of this pathway: Biosynthesis of various siderophores - Burkholderia ambifaria AMMD
KEGG pathway bam00975
Class: Metabolism > Biosynthesis of other secondary metabolites
